Organism: Chenopodium quinoa
Source: MapMan bin assignment (PLAZA 5.0)

Genes assigned to this bin (4):
LOC110688303, AUR62010480, LOC110683419, AUR62030413

MapMan bin: Redox homeostasis > enzymatic reactive oxygen scavenging > superoxide dismutase activities > iron superoxide dismutase (FSD)
Identifier: 10.2.1.1
Parent bin: Redox homeostasis > enzymatic reactive oxygen scavenging > superoxide dismutase activities
